L-homocysteine biosynthesis in Ketogulonicigenium robustum

Class: Amino-acid biosynthesis. Proteins placed by automatic annotation (unreviewed entries).

Sub-pathway: L-homocysteine from S-adenosyl-L-homocysteine
Step 1 of 1: adenosylhomocysteinase (EC 3.13.2.1). Genes: ahcY (BVG79_02380, A0A1W6P2Z4)
  S-adenosyl-L-homocysteine + H2O = L-homocysteine + adenosine [RHEA:21708]
